Organism: Mus musculus (translated from human by orthology)

Regulation collected from pathway and interaction resources:
- Atm (Serine-protein kinase ATM) acts on [this gene product] [SPIKE; PMID 17525332]
- Kif1c (Kinesin-like protein KIF1C) activates [this gene product] [SIGNOR; PMID 20360680]
- Binding partners, no direction known: Apba1 [IntAct, Lit-BM-17; PMID 23737971]; Bicd1 [HINT, HPRD, Lit-BM-17; PMID 12401177, 12447383, 16473624]; Bicd2 [HINT, HPRD, Lit-BM-17; PMID 12447383, 16473624, 23664119, 12401177]; Dctn1 [HINT, HPRD, Lit-BM-17, SPIKE; PMID 12401177, 16473624, 16902405]; Gcc2 [HINT, IntAct, Lit-BM-17; PMID 18243103]; Gdi1 [HINT, HPRD; PMID 33961781, 35271311, 8175798]; Kif20a [HINT, HPRD, Lit-BM-17; PMID 11071909, 16473624, 9438855]; Ocrl [HINT, HPRD, IntAct, Lit-BM-17, SPIKE; PMID 16902405, 21378754, 25107275, 33961781, 27173435]; Pmm1 [HPRD, HuRI, IntAct, SPIKE; PMID 16189514, 25416956]; Rabac1 [HPRD, SPIKE; PMID 10329441, 16189514]; Tmf1 [HPRD, SPIKE; PMID 15128430, 16713569]

Target: Rab6a
Identifier: P35279
Protein name: Ras-related protein Rab-6A